Pathway: beta-Alanine metabolism - Rhodospirillum rubrum ATCC 11170
KEGG pathway rru00410
Organism: Rhodospirillum rubrum ATCC 11170 (Prokaryotes > Bacteria > Alphaproteobacteria > Rhodospirillum)
Derived from the reference map by orthology, which does not show that the pathway is active here.
Class: Metabolism > Metabolism of other amino acids

## Reactions
Propenoyl-CoA <=> 3-Hydroxypropionyl-CoA. 3-Hydroxypropionyl-CoA <=> Propenoyl-CoA + H2O (R03045, EC 4.2.1.17). Catalysed by enoyl-CoA hydratase: Rru_A3801.
3-Oxopropanoate => Acetyl-CoA. 3-Oxopropanoate + CoA + NAD+ <=> Acetyl-CoA + CO2 + NADH + H+ (R00705, EC 1.2.1.18, 1.2.1.27). Catalysed by malonate-semialdehyde dehydrogenase (acetylating) / methylmalonate-semialdehyde dehydrogenase: Rru_A1542, Rru_A2071.
3-Oxopropanoate => Acetyl-CoA. 3-Oxopropanoate + CoA + NADP+ <=> Acetyl-CoA + CO2 + NADPH + H+ (R00706, EC 1.2.1.18). Catalysed by malonate-semialdehyde dehydrogenase (acetylating) / methylmalonate-semialdehyde dehydrogenase: Rru_A1542, Rru_A2071.
3-Oxopropanoate <=> beta-Alanine. L-Alanine + 3-Oxopropanoate <=> Pyruvate + beta-Alanine (R00907, EC 2.6.1.18). Catalysed by beta-alanine--pyruvate transaminase: Rru_A1541.
beta-Alanine => Pantothenate. ATP + (R)-Pantoate + beta-Alanine <=> AMP + Diphosphate + Pantothenate (R02473, EC 6.3.2.1). Catalysed by pantoate--beta-alanine ligase: Rru_A3320.
L-Aspartate => beta-Alanine. L-Aspartate <=> beta-Alanine + CO2 (R00489, EC 4.1.1.11). Catalysed by aspartate 1-decarboxylase: Rru_A0191.
Malonyl-CoA => Acetyl-CoA. Malonyl-CoA <=> Acetyl-CoA + CO2 (R00233, EC 4.1.1.9). Catalysed by malonyl-CoA decarboxylase: Rru_A1548.
